Carbohydrate-active enzymes of one genome, by CAZy family (locus or protein name [GenBank protein]).
Glycoside Hydrolases (GH) in 50 proteins; GlycosylTransferases (GT) in 46 proteins; Carbohydrate Esterases (CE) in 3 proteins; Carbohydrate-Binding Modules (CBM) in 12 proteins

GH1 (2): NCTC10310_00058 (GmuD) [SQI67284.1]; NCTC10310_00901 (BglA) [SQI68086.1]
GH3 (2): NCTC10310_02779 (NagZ) [SQI71124.1]; NCTC10310_01658 (BglX) [SQI69131.1]
GH4 (2): NCTC10310_04227 (MelA) [SQI75455.1]; NCTC10310_02634 (CelF) [SQI70840.1]
GH8 (1): NCTC10310_00181 (GuN) [SQI67404.1]
GH13 (6): NCTC10310_00223 (MalS) [SQI67439.1]; NCTC10310_02394 (TreY) [SQI70539.1]; NCTC10310_04079 (Trea_2) [SQI74896.1]; NCTC10310_03484 (Sbov03531_1) [SQI73226.1]; NCTC10310_01904 (AmyS) [SQI69581.1]; NCTC10310_02247 (GtfA) [SQI70203.1]
GH18 (1): NCTC10310_02667 (ChiA) (fragment) [SQI70896.1]
GH18+CBM5 (1): NCTC10310_03858 (Chia_2) [SQI74182.1]
GH19 (1): NCTC10310_02237 (fragment) [SQI70182.1]
GH19+CBM73 (1): NCTC10310_03645 (Chia_1) [SQI73774.1]
GH23 (6): NCTC10310_02124 (MltE) [SQI69938.1]; NCTC10310_00828 (MltC) [SQI68014.1]; NCTC10310_01066 [SQI68241.1]; NCTC10310_04330 [SQI75689.1]; NCTC10310_01259 (MltF) [SQI68417.1]; NCTC10310_03896 (SlT) [SQI74279.1]
GH23+CBM50+CBM50 (1): NCTC10310_03619 (MltD) [SQI73676.1]
GH24 (2): NCTC10310_00241 (fragment) [SQI67456.1]; NCTC10310_01954 [SQI69728.1]
GH31 (2): NCTC10310_04512 (YihQ) [SQI76157.1]; NCTC10310_00084 (YicI) [SQI67309.1]
GH33 (1): NCTC10310_02710 (Sbov12391) [SQI70945.1]
GH37 (2): NCTC10310_02127 (Trea_1) [SQI69944.1]; NCTC10310_00243 (TreF) [SQI67458.1]
GH43 (1): NCTC10310_03736 [SQI73862.1]
GH65 (1): NCTC10310_02254 (KojP) [SQI70216.1]
GH73 (2): NCTC10310_00222 (BaX) [SQI67438.1]; NCTC10310_02811 (FlgJ) [SQI71207.1]
GH77 (1): NCTC10310_00334 (MalQ) [SQI67547.1]
GH78 (1): NCTC10310_02369 [SQI70515.1]
GH102 (1): NCTC10310_00962 (MltA) [SQI68140.1]
GH103 (1): NCTC10310_01111 (MltB) [SQI68286.1]
GH105 (1): NCTC10310_02022 (YesR) [SQI69816.1]
GH108 (1): NCTC10310_03860 [SQI74185.1]
GH186 (2): NCTC10310_02843 (MdoG) [SQI71269.1]; NCTC10310_02328 (MdoD) [SQI70392.1]
GHnc (3): NCTC10310_04003 [SQI74565.1]; NCTC10310_00038 [SQI67265.1]; NCTC10310_02789 (YceG) [SQI71145.1]
GT1 (1): NCTC10310_01173 [SQI68342.1]
GT2 (7): NCTC10310_01714 (WcaE) [SQI69218.1]; NCTC10310_02842 (MdoH) [SQI71268.1]; NCTC10310_01710 (KfoC) [SQI69214.1]; NCTC10310_00146 (YibD) [SQI67370.1]; NCTC10310_01737 [SQI69240.1]; NCTC10310_01541 (PmrF) [SQI68838.1]; NCTC10310_00183 (BscA) [SQI67406.1]
GT4 (10): NCTC10310_03174 [SQI72365.1]; NCTC10310_00138 (WaaK) [SQI67363.1]; NCTC10310_01743 [SQI69246.1]; NCTC10310_01719 (WcaI) [SQI69223.1]; NCTC10310_01725 (PimB) [SQI69229.1]; NCTC10310_00133 (TagE) [SQI67358.1]; NCTC10310_03175 (WbdB) [SQI72366.1]; NCTC10310_00130 (RfaG) [SQI67355.1]; NCTC10310_01712 (WcaC) [SQI69216.1]; NCTC10310_01739 (RfbU) [SQI69242.1]
GT4+GT4 (1): NCTC10310_03176 (MshA) [SQI72367.1]
GT5 (1): NCTC10310_00316 (GlgA) [SQI67529.1]
GT8 (2): NCTC10310_00135 (RfaJ) [SQI67360.1]; NCTC10310_00134 (WaaI) [SQI67359.1]
GT9 (3): NCTC10310_00141 (WaaF) [SQI67366.1]; NCTC10310_00140 (WaaC) [SQI67365.1]; NCTC10310_00129 (RfaQ) [SQI67354.1]
GT19 (1): NCTC10310_03649 (LpxB) [SQI73778.1]
GT20 (1): NCTC10310_02006 (OtsA) [SQI69785.1]
GT26 (1): NCTC10310_04602 (RffM) [SQI76362.1]
GT28 (1): NCTC10310_03759 (MurG) [SQI74024.1]
GT30 (1): NCTC10310_00128 (WaaA) [SQI67353.1]
GT35 (2): NCTC10310_00317 (GlgP) [SQI67530.1]; NCTC10310_00333 (MalP) [SQI67546.1]
GT44 (1): NCTC10310_01767 (ToxA) [SQI69354.1]
GT51 (4): NCTC10310_01297 (PbpC) [SQI68451.1]; NCTC10310_00354 (MrcA) [SQI67567.1]; NCTC10310_00530 (MtgA) [SQI67733.1]; NCTC10310_03683 (MrcB) [SQI73811.1]
GT52 (1): NCTC10310_00132 (LsT) [SQI67357.1]
GT56 (1): NCTC10310_04604 (WecF) [SQI76368.1]
GT73 (1): NCTC10310_00137 (WaaZ) [SQI67362.1]
GT83 (1): NCTC10310_01538 (ArnT) [SQI68835.1]
GT119 (2): NCTC10310_03760 (FtsW) [SQI74025.1]; NCTC10310_03252 (RodA) [SQI72703.1]
GT120 (1): NCTC10310_04603 (RffT) [SQI76366.1]
GT121 (1): NCTC10310_00139 (WaaL) [SQI67364.1]
GT135 (1): NCTC10310_01738 [SQI69241.1]
CE8 (1): NCTC10310_03120 (YbhC) [SQI72000.1]
CE9 (1): NCTC10310_03219 (NagA) [SQI72644.1]
CE11 (1): NCTC10310_03753 (LpxC) [SQI74018.1]
CBM34 (1): NCTC10310_03485 (Sbov03531_2) (fragment) [SQI73228.1]
CBM48+GH13 (4): NCTC10310_00314 (Glgx_1) [SQI67527.1]; NCTC10310_00313 (GlgB) [SQI67526.1]; NCTC10310_02395 (Glgx_2) [SQI70540.1]; NCTC10310_02393 (Sbov15671) [SQI70538.1]
CBM50 (4): NCTC10310_01029 (NlpD) [SQI68205.1]; NCTC10310_00915 (Sbov30881) [SQI68099.1]; NCTC10310_01151 (YgaU) [SQI68320.1]; NCTC10310_02043 (LytM) [SQI69850.1]

Name of this entry: Salmonella enterica subsp. salamae NCTC10310.